Ether lipid metabolism - Ralstonia solanacearum PSI07
KEGG pathway rsl00565
Organism: Ralstonia solanacearum PSI07 (Prokaryotes > Bacteria > Betaproteobacteria > Ralstonia)
Derived from the reference map by orthology, which does not show that the pathway is active here.
Class: Metabolism > Lipid metabolism

Reactions
* O-1-Alk-1-enyl-2-acyl-sn-glycero-3-phosphoethanolamine => 1-Alkenyl-2-acylglycerol. O-1-Alk-1-enyl-2-acyl-sn-glycero-3-phosphoethanolamine + H2O <=> 1-Alkenyl-2-acylglycerol + Ethanolamine phosphate (R07381, EC 3.1.4.3). Catalysed by phospholipase C: plcN (RPSI07_3091).
* O-1-Alk-1-enyl-2-acyl-sn-glycero-3-phosphoethanolamine => 2-Acyl-1-(1-alkenyl)-sn-glycero-3-phosphate. O-1-Alk-1-enyl-2-acyl-sn-glycero-3-phosphoethanolamine + H2O <=> 2-Acyl-1-(1-alkenyl)-sn-glycero-3-phosphate + Ethanolamine (R07385, EC 3.1.4.4). Catalysed by phospholipase D1/2: pld (RPSI07_mp0694).
